Vesicle trafficking > Coat protein II (COPII) coatomer machinery > Sec12-type guanyl-nucleotide exchange factor (GEF)
Arabidopsis thaliana, MapMan bin assignment (Mercator4 X4, Ensembl Plants 39)

Identifier: 22.4.3
Parent bin: Vesicle trafficking > Coat protein II (COPII) coatomer machinery

Genes assigned to this bin (3):
- AT5G50650 (Transducin/WD40 repeat-like superfamily protein)
- AT5G50550 (Transducin/WD40 repeat-like superfamily protein)
- STL2P (SEC12P-like 2 protein)
